MapMan bin: Cell wall organisation > cell wall hydroxycinnamic acids > hydroxycinnamaldehyde dehydrogenase
Species: Brassica rapa
Database: MapMan bin assignment (PLAZA 5.0)
Identifier: 21.5.1
Parent bin: Cell wall organisation > cell wall hydroxycinnamic acids

Genes assigned to this bin (1):
- BraA03t13506Z
